EMBL GEMs Coleofasciculus chthonoplastes PCC 7420: genome-scale metabolic model of Coleofasciculus chthonoplastes PCC 7420
Built automatically with CarveMe from the RefSeq genome (Machado et al. 2018, PMID 30192979).

The model has 1349 reactions, 1008 metabolites and 741 genes. Metabolites by compartment: cytosol 755, periplasm 136, extracellular space 117.
The model file names no subsystems; reactions are grouped by the subsystem or pathway that their identifiers have in BiGG, VMH, KEGG or MetaCyc, so a group may be only a fragment of its pathway.

Subsystems (reactions, genes):
- Cofactor and Prosthetic Group Biosynthesis: 121, 112
- Exchange and demand reactions: 120, 0
- Cell Envelope Biosynthesis: 100, 41
- Glycerophospholipid metabolism: 87, 14
- Transport, Inner Membrane: 78, 22
- Alternate Carbon Metabolism: 77, 66
- Nucleotide Salvage Pathway: 70, 51
- Transport: 57, 45
- Transport, Outer Membrane Porin: 50, 2
- Transport, extracellular: 38, 15
- Membrane Lipid Metabolism: 37, 10
- Inorganic Ion Transport and Metabolism: 33, 32
- Arginine and proline metabolism: 28, 27
- Glycolysis / Gluconeogenesis: 27, 44
- Murein Recycling: 25, 17
- Purine and Pyrimidine Biosynthesis: 22, 23
- Valine, leucine, and isoleucine metabolism: 20, 17
- Reactions with no subsystem: 20, 20
- Tyrosine, Tryptophan, and Phenylalanine Metabolism: 19, 30
- Pyruvate metabolism: 12, 10
- Cysteine Metabolism: 12, 17
- Threonine and Lysine Metabolism: 12, 14
- Oxidative Phosphorylation: 12, 33
- Pentose phosphate pathway: 12, 11
- Murein Biosynthesis: 11, 4
- Transport, Outer Membrane: 10, 1
- Methionine Metabolism: 10, 10
- Histidine metabolism: 10, 9
- Lipopolysaccharide Biosynthesis / Recycling: 10, 4
- Folate Metabolism: 9, 9
- Glycine and Serine Metabolism: 8, 6
- Carbohydrates and related molecules: 7, 4
- Nitrogen metabolism: 7, 5
- PHAs Metabolism: 6, 1
- Citric Acid Cycle: 6, 7
- Alanine and Aspartate Metabolism: 6, 12
- Lysine metabolism: 6, 2
- Vitamins and Cofactor Biosynthesis: 6, 4
- Aromatic Compounds Degradation, B Ketoadipate pathway: 5, 2
- Galactose metabolism: 5, 2
- Methylglyoxal Metabolism: 5, 7
- Fatty acid activation: 5, 5
- Glyoxylate and dicarboxylate metabolism: 5, 8
- Anaplerotic Reactions: 5, 5
- Nucleotide Metabolism: 4, 4
- Membrane Metabolism: 4, 2
- Fatty Acid Metabolism: 4, 0
- Central Metabolism: 4, 5
- Glutamate metabolism: 4, 8
- Riboflavin metabolism: 3, 4
- Nucleotides: 3, 2
- Fructose and mannose metabolism: 3, 4
- Amino acids and related molecules: 3, 2
- Thiamine metabolism: 2, 2
- Glycerolipid metabolism: 2, 2
- Aromatic Compound degradation: 2, 0
- Other Amino Acid Metabolism: 2, 1
- cyanophycin metabolism: 2, 2
- Pyrimidine metabolism: 2, 2
- Folate biosynthesis: 2, 1
- Polyprenyl Metabolism: 2, 1
- Phosphate and sulfur: 2, 0
- Energy Metabolism: 2, 1
- Glyoxylate Metabolism: 2, 4
- Glutathione metabolism: 2, 2
- Glycine, serine, alanine, and threonine metabolism: 2, 1
- Photosynthesis: 2, 4
- Mannitol Metabolism: 2, 1
- NAD Metabolism: 2, 2
- Biomass and maintenance functions: 2, 4
- Amino Acid Metabolism: 2, 3
- Gluconeogenesis: 2, 2
- Respiration: 2, 2
- Pentose and glucuronate interconversions: 2, 0
- Glycogen and sucrose metabolism: 2, 2
- Nucleotides and nucleic acids: 1, 0
- IMP Biosynthesis: 1, 2
- Redox Metabolism: 1, 1
- Urea cycle/amino group metabolism: 1, 1
- ARG transport: 1, 1
- Glycine, serine and threonine metabolism: 1, 0
- Pyrimidine catabolism: 1, 1
- Valine, leucine and isoleucine degradation: 1, 0
- Fatty Acid Degradation: 1, 3
- Fatty acid synthesis: 1, 0
- Membrane bioenergetics: 1, 0
- Hydrogen production: 1, 5
- Lipids: 1, 0
- Butanoate metabolism: 1, 2
- Tyrosine metabolism: 1, 1
- Citrate cycle (TCA cycle): 1, 0
- Starch and sucrose metabolism: 1, 4
- Terpenoid backbone biosynthesis: 1, 1
- Inositol phosphate metabolism: 1, 2
- 1 2 Propanediol Catabolism: 1, 1
- Inositol Metabolism: 1, 1
- Propanoate metabolism: 1, 1
- Nicotinate and nicotinamide metabolism: 1, 1
- Purine metabolism: 1, 1
- Other: 1, 0
- Nitrite metabolism: 1, 1
- Photorespiration/Glyoxylate Degredation: 1, 1
- TCA cycle: 1, 2
- Calvin cycle/Pentose phosphate pathway: 1, 1
- Vitamin B6 metabolism: 1, 3
- Pyridoxine Metabolism: 1, 1
- Carbon fixation: 1, 2
- Secondary transporters: 1, 0
- Cofactor Metabolism: 1, 1
- Sulfur Cysteine and methionine metabolism: 1, 1
- Lipopolysaccharide biosynthesis: 1, 1
- Cofactor and Prosthetic Group Metabolism: 1, 2
- Tryptophan metabolism: 1, 2
- Sulfur metabolism: 1, 0
- Aminosugar metabolism: 1, 1
- UREA CYCLE: 1, 7
- Aromatic Compounds Degradation, Toluene Pathway: 1, 0

Biomass reaction Biomass reaction: 0.000215957 10-Formyltetrahydrofolate + 0.497466 L-Alanine + 0.000215957 S-Adenosyl-L-methionine + 0.286451 L-Arginine + 0.233442 L-Asparagine + 0.233442 L-Aspartate + 52.4155 ATP + 0.00504062 Calcium + 0.00504062 Chloride + 0.000557809 Coenzyme A + 9.68419e-05 Co2+ + 0.129292 CTP + 0.000686609 Cu2+ + 0.0886878 L-Cysteine + 0.0253397 DATP + 0.0261638 DCTP + 0.0261638 DGTP + 0.0253397 DTTP + 0.000215957 Flavin adenine dinucleotide oxidized + 0.00650293 Fe2+ + 0.00756142 Fe3+ + 0.254849 L-Glutamine + 0.254849 L-Glutamate + 0.59329 Glycine + 0.208303 GTP + 47.0666 H2O + 0.0917461 L-Histidine + 0.281354 L-Isoleucine + 0.189029 Potassium + 0.436303 L-Leucine + 0.332324 L-Lysine + 0.148832 L-Methionine + 0.00840103 Magnesium + 0.000215957 5,10-Methylenetetrahydrofolate + 0.000669178 Mn2+ + 9.68419e-05 Menaquinol 8 + 0.00177318 Nicotinamide adenine dinucleotide + 0.000432883 Nicotinamide adenine dinucleotide phosphate + 0.179414 L-Phenylalanine + 0.214074 L-Proline + 0.000215957 Pyridoxal 5'-phosphate + 0.000215957 Riboflavin + 0.208977 L-Serine + 0.004201 Sulfate + 0.000215957 5,6,7,8-Tetrahydrofolate + 0.000215957 Thiamine diphosphate + 0.245675 L-Threonine + 0.0550478 L-Tryptophan + 0.133541 L-Tyrosine + 0.0968419 Undecaprenyl-diphospho-N-acetylmuramoyl-(N-acetylglucosamine)-L-ala-D-glu-meso-2,6-diaminopimeloyl-D-ala-D-ala + 0.139553 UTP + 0.409798 L-Valine + 0.000330231 Zinc => 52.2462 ADP + 52.2462 H+ + 52.242 Phosphate + 0.749462 Diphosphate